Pathway: Toxoplasmosis - Pan troglodytes (chimpanzee)
KEGG pathway ptr05145
Organism: Pan troglodytes (chimpanzee) (Eukaryotes > Animals > Mammals > Primates)
Derived from the reference map by orthology, which does not show that the pathway is active here.
Class: Human Diseases > Infectious disease: parasitic

Toxoplasma gondii is an obligate intracellular parasite that is prevalent worldwide. The tachyzoite form acquired by oral ingestion downmodulates proinflammatory signaling pathways via various mechanisms. During early infection, nuclear translocation of NFkB is temporally blocked and p38 MAPK phosphorylation is prevented, suppressing IL-12 production. Another pathway for IL-12 induction occurs through CCR5 dependent pathway, but parasitic induction of an eicosanoid LXA4 contributes to the downregulation of IL-12. Direct activation of STAT3 by the parasite enhance anti-inflammatory function of IL-10 and TGF beta. T. gondii can cause lifelong chronic infection by establishing an anti-apoptotic environment through induction of bcl-2 or IAPs and by redirecting LDL-mediated cholesterol transport to scavenge nutrients from the host.

Interactions and regulation:
IFNG binds IFNGR2/IFNGR1.
IFNGR2/IFNGR1 binds JAK2/JAK1.
JAK2/JAK1 activates STAT1 by phosphorylation.
STAT1 activates CIITA.
STAT1 induces expression of IRGM and NOS2.
CIITA induces expression of PATR-DMA group (PATR-DMA, 100610904 [MHC2], 100616520 [MHC2], 104006793 [MHC2], PATR-DMB, PATR-DRA, PATR-DRB5, PATR-DQB1, PATR-DPA1, PATR-DPB1, PATR-DQA1, PATR-DQA2, PATR-DOB, 471979 [MHC2]).
LY96 binds TLR4.
TLR4 activates MYD88.
MYD88 activates IRAK1/IRAK4.
IRAK1/IRAK4 activates TRAF6.
TRAF6 activates the complex of TAB1/TAB2 + MAP3K7.
SOCS1 inhibits JAK2/JAK1 by binding.
LAMB4 group (LAMB4, LAMA1, LAMA3, LAMC1, LAMC2, LAMA5, LAMB2, LAMA4, LAMB1, LAMC3, LAMB3, LAMA2) binds ITGB1/ITGA6.
HSPA6 group (HSPA6, HSPA8, HSPA1L, HSPA1B, 107973291 [HSPA1_6_8], 472599 [HSPA1_6_8], 748740 [HSPA1_6_8]) binds TLR2.
TLR2 activates MYD88.
MAP3K7 activates MAP2K6/107972404 [MAP2K3] and IKBKG group (IKBKG, CHUK, IKBKB, 100610002 [IKBKG]) by phosphorylation.
MAP3K7 indirectly activates MAPK8/MAPK10/MAPK9 and MAPK3/MAPK1 by phosphorylation.
MAP2K6/107972404 [MAP2K3] activates MAPK11 group (MAPK11, MAPK14, MAPK13, MAPK12) by phosphorylation.
IKBKG group phosphorylates NFKBIB/NFKBIA.
NFKBIB/NFKBIA dissociates from NFKB1/RELA.
NFKB1/RELA induces expression of NOS2, IL12A/IL12B, TNF, BCL2L1/BCL2 and BIRC8 group (BIRC8, BIRC3, BIRC2, XIAP, BIRC7).
BIRC8 group inhibits CASP9 and CASP3.
CASP9 activates CASP3.
TNF binds TNFRSF1A.
TNFRSF1A indirectly activates CASP8.
CASP8 activates CASP3.
CD40LG binds CD40.
CD40 indirectly induces expression of IL12A/IL12B.
GNAO1 group (GNAO1, GNAI3, GNAI1, GNAI2) indirectly activates PIK3R5/PIK3CG/PIK3R6.
PIK3R5/PIK3CG/PIK3R6 activates PDPK1/112205915 [PDPK1] via Phosphatidylinositol-3,4,5-trisphosphate.
PDPK1/112205915 [PDPK1] activates AKT3/AKT2/AKT1 by phosphorylation.
AKT3/AKT2/AKT1 inhibits BAD by phosphorylation.
CYCS group (CYCS, 104002760 [CYC], 107967209 [CYC], 107967841 [CYC], 107970561 [CYC], 107972317 [CYC], 107973044 [CYC], 112204199 [CYC], 129135691 [CYC], 129137450 [CYC], 742456 [CYC]) activates CASP9.
PPIF activates CCR5.
CCR5 activates GNAO1 group.
GNAO1 group indirectly induces expression of IL12A/IL12B.
ALOX5 is linked to Lipoxin A4 (relation type not given).
IL10 binds IL10RA/IL10RB.
IL10RA/IL10RB binds TYK2/JAK1.
TYK2/JAK1 activates STAT3 by phosphorylation.
STAT3 indirectly represses expression of IL12A/IL12B.

Genes:
ALOX5 (450428): arachidonate 5-lipoxygenase [K00461; EC 1.13.11.34]
BAD (100615623): bcl2-associated agonist of cell death [K02158]
BCL2 (738409): apoptosis regulator Bcl-2 isoform X1 [K02161]
CASP3 (461669): caspase-3 [K02187; EC 3.4.22.56]
NFKB1 (461406): nuclear factor NF-kappa-B p105 subunit isoform X3 [K02580]
NFKBIB (456014): NF-kappa-B inhibitor beta isoform X5 [K02581]
TNF (494186): tumor necrosis factor [K03156]
TNFRSF1A (466934): tumor necrosis factor receptor superfamily member 1A [K03158]
CD40 (100615583): tumor necrosis factor receptor superfamily member 5 isoform X1 [K03160]
CD40LG (473802): CD40 ligand [K03161]
TRAF6 (451702): TNF receptor-associated factor 6 isoform X1 [K03175; EC 2.3.2.27]
107973291: heat shock 70 kDa protein 1-like [K03283]
HSPA6 (112205859): heat shock 70 kDa protein 6 [K03283]
HSPA2 (450139): heat shock-related 70 kDa protein 2 [K03283]
HSPA8 (451629): heat shock cognate 71 kDa protein [K03283]
HSPA1L (471967): heat shock 70 kDa protein 1-like isoform X1 [K03283]
472599: LOW QUALITY PROTEIN: heat shock cognate 71 kDa protein-like [K03283]
HSPA1B (745166): heat shock 70 kDa protein 1 [K03283]
748740: LOW QUALITY PROTEIN: heat shock 70 kDa protein 6 [K03283]
CCR5 (450128): C-C chemokine receptor type 5 [K04180]
MAPK3 (454037): mitogen-activated protein kinase 3 isoform X1 [K04371; EC 2.7.11.24]
MAPK1 (458680): mitogen-activated protein kinase 1 [K04371; EC 2.7.11.24]
CASP8 (746477): caspase-8 isoform X1 [K04398; EC 3.4.22.61]
CASP9 (456457): caspase-9 isoform X2 [K04399; EC 3.4.22.62]
TAB1 (458845): TGF-beta-activated kinase 1 and MAP3K7-binding protein 1 isoform X1 [K04403]
TAB2 (463057): TGF-beta-activated kinase 1 and MAP3K7-binding protein 2 isoform X1 [K04404]
MAP3K7 (462888): mitogen-activated protein kinase kinase kinase 7 isoform X1 [K04427; EC 2.7.11.25]
107972404: dual specificity mitogen-activated protein kinase kinase 3 isoform X1 [K04432; EC 2.7.12.2]
112206088: dual specificity mitogen-activated protein kinase kinase 3-like [K04432; EC 2.7.12.2]
MAP2K3 (454515): mitogen-activated protein kinase kinase 3 [K04432; EC 2.7.12.2]
746715: dual specificity mitogen-activated protein kinase kinase 3-like; K04432 mitogen-activated protein kinase kinase 3 [K04432; EC 2.7.12.2]
MAP2K6 (468310): dual specificity mitogen-activated protein kinase kinase 6 isoform X2 [K04433; EC 2.7.12.2]
MAPK8 (450445): mitogen-activated protein kinase 8 isoform X1 [K04440; EC 2.7.11.24]
MAPK10 (461358): mitogen-activated protein kinase 10 isoform X3 [K04440; EC 2.7.11.24]
MAPK9 (462336): mitogen-activated protein kinase 9 isoform X1 [K04440; EC 2.7.11.24]
MAPK11 (104003820): mitogen-activated protein kinase 11 [K04441; EC 2.7.11.24]
MAPK14 (450161): mitogen-activated protein kinase 14 [K04441; EC 2.7.11.24]
MAPK13 (462644): mitogen-activated protein kinase 13 [K04441; EC 2.7.11.24]
MAPK12 (747077): mitogen-activated protein kinase 12 isoform X1 [K04441; EC 2.7.11.24]
JAK2 (464979): tyrosine-protein kinase JAK2 isoform X1 [K04447; EC 2.7.10.2]
AKT3 (100609583): RAC-gamma serine/threonine-protein kinase [K04456; EC 2.7.11.1]
AKT2 (456035): RAC-beta serine/threonine-protein kinase isoform X4 [K04456; EC 2.7.11.1]
AKT1 (740898): RAC-alpha serine/threonine-protein kinase isoform X1 [K04456; EC 2.7.11.1]
CHUK (450673): inhibitor of nuclear factor kappa-B kinase subunit alpha [K04467; EC 2.7.11.10]
GNAO1 (450173): guanine nucleotide-binding protein G(o) subunit alpha isoform X2 [K04534]
BCL2L1 (458156): bcl-2-like protein 1 isoform X1 [K04570]
GNAI3 (457093): guanine nucleotide-binding protein G(k) subunit alpha [K04630]
GNAI1 (472425): guanine nucleotide-binding protein G(i) subunit alpha-1 isoform X1 [K04630]
GNAI2 (744773): guanine nucleotide-binding protein G(i) subunit alpha-2 [K04630]
IFNG (449517): interferon gamma precursor [K04687]
STAT3 (454682): signal transducer and activator of transcription 3 isoform X8 [K04692]
SOCS1 (737070): suppressor of cytokine signaling 1 [K04694]
XIAP (473765): E3 ubiquitin-protein ligase XIAP [K04725; EC 2.3.2.27]
MYD88 (460269): myeloid differentiation primary response protein MyD88 [K04729]
IRAK1 (465935): interleukin-1 receptor-associated kinase 1 isoform X1 [K04730; EC 2.7.11.1]
IRAK4 (466962): interleukin-1 receptor-associated kinase 4 isoform X3 [K04733; EC 2.7.11.1]
NFKBIA (467426): NF-kappa-B inhibitor alpha [K04734]
RELA (466665): transcription factor p65 [K04735]
IFNGR1 (747276): interferon gamma receptor 1 isoform X1 [K05132]
IFNGR2 (470077): interferon gamma receptor 2 isoform X1 [K05133]
IL10RA (451580): interleukin-10 receptor subunit alpha isoform X2 [K05134]
IL10RB (473966): interleukin-10 receptor subunit beta isoform X1 [K05135]
LY96 (746178): lymphocyte antigen 96 precursor [K05400]
IL12A (460816): interleukin-12 subunit alpha isoform X1 [K05406]
IL12B (471723): interleukin-12 subunit beta [K05425]
IL10 (469657): interleukin-10 precursor [K05443]
LAMC1 (457570): laminin subunit gamma-1 [K05635]
LAMB1 (463656): laminin subunit beta-1 [K05636]
LAMA1 (455302): laminin subunit alpha-1 isoform X2 [K05637]
LAMA2 (472122): laminin subunit alpha-2 isoform X5 [K05637]
ITGB1 (450396): integrin beta-1 isoform X1 [K05719]
LAMA3 (455339): laminin subunit alpha-3 isoform X4 [K06240]
LAMA5 (458387): laminin subunit alpha-5 isoform X1 [K06240]
LAMA4 (462946): laminin subunit alpha-4 isoform X1 [K06241]
LAMB2 (460365): laminin subunit beta-2 [K06243]
LAMB3 (469668): laminin subunit beta-3 [K06244]
LAMB4 (107966134): laminin subunit beta-4 [K06245]
LAMB4 (463657): laminin subunit beta-4 [K06245]
LAMC2 (457571): laminin subunit gamma-2 isoform X1 [K06246]
LAMC3 (464805): laminin subunit gamma-3 isoform X1 [K06247]
112205915: LOW QUALITY PROTEIN: putative 3-phosphoinositide-dependent protein kinase 2 [K06276; EC 2.7.11.1]
PDPK1 (467875): 3-phosphoinositide-dependent protein kinase 1 isoform X1 [K06276; EC 2.7.11.1]
ITGA6 (459742): integrin alpha-6 isoform X6 [K06485]
PATR-DMA (100608816): HLA class II histocompatibility antigen, DM alpha chain isoform X1 [K06752]
100610904: HLA class II histocompatibility antigen, DP beta 1 chain-like isoform X3 [K06752]
100616520: HLA class II histocompatibility antigen, DQ beta 1 chain isoform X5 [K06752]
104006793: HLA class II histocompatibility antigen, DR beta 3 chain precursor [K06752]
PATR-DMB (449592): major histocompatibility complex, class II, DM beta precursor [K06752]
PATR-DRA (462591): major histocompatibility complex, class II, DR alpha precursor [K06752]
PATR-DRB5 (462592): major histocompatibility complex, class II, DR beta 5 precursor [K06752]
PATR-DQB1 (462594): major histocompatibility complex, class II, DQ beta 1 precursor [K06752]
PATR-DPA1 (462598): HLA class II histocompatibility antigen, DP alpha 1 chain isoform X1 [K06752]
PATR-DPB1 (462599): HLA class II histocompatibility antigen, DP beta 1 chain isoform X1 [K06752]
PATR-DQA1 (471974): HLA class II histocompatibility antigen, DQ alpha 1 chain isoform X2 [K06752]
PATR-DQA2 (471976): HLA class II histocompatibility antigen, DQ alpha 2 chain [K06752]
PATR-DOB (471977): patr class II histocompatibility antigen, DO beta chain precursor [K06752]
471979: HLA class II histocompatibility antigen, DO alpha chain isoform X1 [K06752]
IKBKB (472749): inhibitor of nuclear factor kappa-B kinase subunit beta isoform X1 [K07209; EC 2.7.11.10]
IKBKG (100609537): LOW QUALITY PROTEIN: NF-kappa-B essential modulator [K07210]
100610002: NF-kappa-B essential modulator [K07210]
CIITA (453914): class II major histocompatibility complex transactivator [K08060; EC 2.7.11.1]
104002760: cytochrome c [K08738]
107967209: cytochrome c-like [K08738]
107967841: cytochrome c-like [K08738]
107970561: cytochrome c [K08738]
107972317: cytochrome c-like [K08738]
107973044: cytochrome c-like isoform X1 [K08738]
112204199: cytochrome c-like [K08738]
129135691: cytochrome c [K08738]
129137450: cytochrome c [K08738]
742456: cytochrome c-like [K08738]
CYCS (744779): cytochrome c [K08738]
PPIF (450545): peptidyl-prolyl cis-trans isomerase F, mitochondrial isoform X2 [K09565; EC 5.2.1.8]
TLR2 (471325): toll-like receptor 2 precursor [K10159]
TLR4 (743242): toll-like receptor 4 precursor [K10160]
JAK1 (743373): tyrosine-protein kinase JAK1 isoform X1 [K11217; EC 2.7.10.2]
TYK2 (455703): non-receptor tyrosine-protein kinase TYK2 isoform X1 [K11219; EC 2.7.10.2]
STAT1 (459834): signal transducer and activator of transcription 1-alpha/beta [K11220]
LDLR (455722): low-density lipoprotein receptor isoform X1 [K12473]
NOS2 (455026): LOW QUALITY PROTEIN: nitric oxide synthase, inducible [K13241; EC 1.14.13.39]
TGFB1 (456060): transforming growth factor beta-1 isoform X2 [K13375]
TGFB2 (457742): transforming growth factor beta-2 isoform X1 [K13376]
TGFB3 (453054): transforming growth factor beta-3 isoform X1 [K13377]
IRGM (471699): immunity-related GTPase family M protein [K14139; EC 3.6.5.-]
BIRC3 (451507): baculoviral IAP repeat-containing protein 3 isoform X1 [K16060]
BIRC2 (451508): baculoviral IAP repeat-containing protein 2 isoform X3 [K16060]
BIRC8 (450113): baculoviral IAP repeat-containing protein 8 [K16061]
BIRC7 (746160): baculoviral IAP repeat-containing protein 7 isoform X1 [K16061]
PIK3CG (463649): phosphatidylinositol 4,5-bisphosphate 3-kinase catalytic subunit gamma isoform isoform X1 [K21289; EC 2.7.1.153]
PIK3R5 (455085): phosphoinositide 3-kinase regulatory subunit 5 isoform X1 [K21290]
PIK3R6 (746196): phosphoinositide 3-kinase regulatory subunit 6 isoform X1 [K21290]
